A KEGG organism pathway
Organism: Staphylococcus pseudintermedius HKU10-03 (Prokaryotes > Bacteria > Bacilli > Staphylococcus)
The steps and any description are KEGG's general ones. This genome's genes are matched to them by orthology.

Reaction sequence 1
Step 1: Carbamoyl phosphate + L-Ornithine => L-Citrulline. Carbamoyl phosphate + L-Ornithine <=> Orthophosphate + L-Citrulline (R01398, EC 2.1.3.3). Catalysed by ornithine carbamoyltransferase: SPSINT_2228, SPSINT_2397.
Step 2: L-Citrulline + L-Aspartate => N-(L-Arginino)succinate. ATP + L-Citrulline + L-Aspartate <=> AMP + Diphosphate + N-(L-Arginino)succinate (R01954, EC 6.3.4.5). Catalysed by argininosuccinate synthase: SPSINT_0648.
Step 3: N-(L-Arginino)succinate => L-Arginine + Fumarate. N-(L-Arginino)succinate <=> Fumarate + L-Arginine (R01086, EC 4.3.2.1). Catalysed by argininosuccinate lyase: SPSINT_0647.

Reaction sequence 2 (genes listed for only part of it)
Step 1: Ammonia => L-Glutamine. ATP + L-Glutamate + Ammonia <=> ADP + Orthophosphate + L-Glutamine (R00253, EC 6.3.1.2). Catalysed by glutamine synthetase: SPSINT_1043.
Step 2: L-Glutamine => Carbamoyl phosphate. 2 ATP + L-Glutamine + HCO3- + H2O <=> 2 ADP + Orthophosphate + L-Glutamate + Carbamoyl phosphate (R00575, EC 6.3.5.5). Catalysed by carbamoyl-phosphate synthase large subunit: SPSINT_0906; carbamoyl-phosphate synthase small subunit: SPSINT_0905.
Step 3: Carbamoyl phosphate => L-Citrulline. Reaction R01398 (SPSINT_2228, SPSINT_2397), as in step 1 of reaction sequence 1.
Step 4: L-Citrulline => N-(L-Arginino)succinate. Reaction R01954 (SPSINT_0648), as in step 2 of reaction sequence 1.
Step 5: N-(L-Arginino)succinate => L-Arginine. Reaction R01086 (SPSINT_0647), as in step 3 of reaction sequence 1.
Step 6: L-Arginine => CO2 + Ammonia. Reaction R13308. No gene is listed for this step.

Further reactions
- L-Arginine => L-Ornithine + Urea. L-Arginine + H2O <=> L-Ornithine + Urea (R00551, EC 3.5.3.1). Catalysed by arginase: SPSINT_1826.
- L-Glutamate <=> Ammonia. L-Glutamate + NAD+ + H2O <=> 2-Oxoglutarate + Ammonia + NADH + H+ (R00243, EC 1.4.1.2). Catalysed by glutamate dehydrogenase: SPSINT_0645.
- Ammonia <=> Carbamoyl phosphate. ATP + Ammonia + HCO3- <=> ADP + Carbamoyl phosphate + H2O (R00150, EC 2.7.2.2). Catalysed by carbamate kinase: SPSINT_2399.
- L-Arginine <=> L-Citrulline. L-Arginine + H2O <=> L-Citrulline + Ammonia (R00552, EC 3.5.3.6). Catalysed by arginine deiminase: SPSINT_2396.
- L-Arginine <=> L-Citrulline. 2 L-Arginine + 3 Reduced flavodoxin + 4 Oxygen <=> 2 L-Citrulline + 2 Nitric oxide + 3 Oxidized flavodoxin + 4 H2O (R11711, EC 1.14.14.47). Catalysed by nitric-oxide synthase, bacterial: SPSINT_1667.
- L-Glutamine => Ammonia. L-Glutamine + H2O <=> L-Glutamate + Ammonia (R00256, EC 3.5.1.2, 6.3.5.5). Catalysed by carbamoyl-phosphate synthase large subunit: SPSINT_0906; carbamoyl-phosphate synthase small subunit: SPSINT_0905; phosphoribosylformylglycinamidine synthase subunit PurQ / glutaminase: SPSINT_0775.
- Urea => Ammonia + HCO3-. Urea + 2 H2O <=> HCO3- + 2 Ammonia (R13420, EC 3.5.1.5). Catalysed by urease subunit alpha: SPSINT_2169; urease subunit beta: SPSINT_2170; urease subunit gamma: SPSINT_2171.

This pathway is Arginine biosynthesis - Staphylococcus pseudintermedius HKU10-03.
KEGG pathway ssd00220
Class: Metabolism > Amino acid metabolism

Modules complete in this genome
- Arginine biosynthesis, ornithine => arginine (M00844)
